Organism: Ligilactobacillus ceti DSM 22408. Proteins placed by automatic annotation (unreviewed entries).

Sub-pathway: D-alanine from L-alanine
Step 1 of 1: alanine racemase (EC 5.1.1.1). Genes: IV53_GL000223 (A0A0R2KSF7)
  L-alanine = D-alanine [RHEA:20249]

Pathway: D-alanine biosynthesis (amino-acid biosynthesis) in Ligilactobacillus ceti DSM 22408.
